Organism: Kribbella solani. Proteins placed by automatic annotation (unreviewed entries).

Member: N-acetylmuramic acid 6-phosphate etherase (EC 4.2.1.126). Genes: murQ (HDA44_006350, A0A841DY10)
  N-acetyl-D-muramate 6-phosphate + H2O = N-acetyl-D-glucosamine 6-phosphate + (R)-lactate [RHEA:26410]

Pathway: N-acetylmuramate degradation (amino-sugar metabolism) in Kribbella solani.
